Organism: Chthoniobacter flavus Ellin428. Proteins placed by automatic annotation (unreviewed entries).

Other members. Genes: CfE428DRAFT_0160 (B4CTZ7), CfE428DRAFT_6644 (B4DCK3)

Pathway: hopanoid biosynthesis (secondary metabolite biosynthesis) in Chthoniobacter flavus Ellin428.
